1-deoxy-D-xylulose 5-phosphate biosynthesis in Pelagivirga sediminicola

Class: Metabolic intermediate biosynthesis. Proteins placed by automatic annotation (unreviewed entries).

Sub-pathway: 1-deoxy-D-xylulose 5-phosphate from D-glyceraldehyde 3-phosphate and pyruvate
Step 1 of 1: 1-deoxy-D-xylulose-5-phosphate synthase (EC 2.2.1.7). Genes: dxs (DC366_01125, A0A2T7GB12)
  D-glyceraldehyde 3-phosphate + pyruvate + H(+) = 1-deoxy-D-xylulose 5-phosphate + CO2 [RHEA:12605]
